# Tyrosine metabolism - Vitreoscilla sp. C1
KEGG pathway vit00350
Organism: Vitreoscilla sp. C1 (Prokaryotes > Bacteria > Betaproteobacteria > Vitreoscilla)
Projected from a reference pathway through KEGG orthologs, so not all of it need apply to this organism.
Class: Metabolism > Amino acid metabolism

Tyrosine degradation, tyrosine => homogentisate (module M00044, partly present)
1. L-Tyrosine <=> 3-(4-Hydroxyphenyl)pyruvate. L-Tyrosine + 2-Oxoglutarate <=> 3-(4-Hydroxyphenyl)pyruvate + L-Glutamate (R00734, EC 2.6.1.57, 2.6.1.9). Catalysed by histidinol-phosphate aminotransferase: ADP71_20300, ADP71_33620; aromatic-amino-acid transaminase: ADP71_22000.
2. 3-(4-Hydroxyphenyl)pyruvate => Homogentisate. 3-(4-Hydroxyphenyl)pyruvate + Oxygen <=> Homogentisate + CO2 (R02521, EC 1.13.11.27). Catalysed by 4-hydroxyphenylpyruvate dioxygenase: ADP71_15610.
3. Homogentisate => 4-Maleylacetoacetate. Reaction R02519. No gene is listed for this step.
4. 4-Maleylacetoacetate => 4-Fumarylacetoacetate. Reaction R03181. No gene is listed for this step.
5. 4-Fumarylacetoacetate => Acetoacetate + Fumarate. Acetoacetate + Fumarate <=> 4-Fumarylacetoacetate + H2O (R01364, EC 3.7.1.2). Catalysed by fumarylacetoacetase: ADP71_29450.

Further reactions
2-Hydroxy-5-carboxymethylmuconate semialdehyde <=> 5-Carboxymethyl-2-hydroxymuconate. 2-Hydroxy-5-carboxymethylmuconate semialdehyde + NAD+ + H2O <=> 5-Carboxymethyl-2-hydroxymuconate + NADH + H+ (R04418, EC 1.1.1.312). Catalysed by 2-hydroxy-4-carboxymuconate semialdehyde hemiacetal dehydrogenase: ADP71_27580.
5-Carboxymethyl-2-hydroxymuconate <=> 5-Carboxy-2-oxohept-3-enedioate (R04379, EC 5.3.3.10). Catalysed by 5-carboxymethyl-2-hydroxymuconate isomerase: ADP71_14030.
2,5-Dihydroxybenzoate => Maleylpyruvate. 2,5-Dihydroxybenzoate + Oxygen <=> Maleylpyruvate (R02656, EC 1.13.11.4). Catalysed by gentisate 1,2-dioxygenase: ADP71_15220.
Maleylpyruvate <=> 3-Fumarylpyruvate (R03868, EC 5.2.1.4). Catalysed by maleylpyruvate isomerase: ADP71_15250.
3-Fumarylpyruvate => Pyruvate + Fumarate. 3-Fumarylpyruvate + H2O <=> Fumarate + Pyruvate (R01085, EC 3.7.1.20). Catalysed by fumarylpyruvate hydrolase: ADP71_15260.
4-Hydroxyphenylacetaldehyde => 4-Hydroxyphenylethanol. 4-Hydroxyphenylethanol + NAD+ <=> 4-Hydroxyphenylacetaldehyde + NADH + H+ (R04304, EC 1.1.1.90). Catalysed by aryl-alcohol dehydrogenase: ADP71_29420.
2-Hydroxy-5-carboxymethylmuconate semialdehyde <=> 5-Carboxymethyl-2-hydroxymuconate. 2-Hydroxy-5-carboxymethylmuconate semialdehyde + NADP+ + H2O <=> 5-Carboxymethyl-2-hydroxymuconate + NADPH + H+ (R04419, EC 1.1.1.312). Catalysed by 2-hydroxy-4-carboxymuconate semialdehyde hemiacetal dehydrogenase: ADP71_27580.
Succinate semialdehyde => Succinate. Succinate semialdehyde + NAD+ + H2O <=> Succinate + NADH + H+ (R00713, EC 1.2.1.16). Catalysed by succinate-semialdehyde dehydrogenase / glutarate-semialdehyde dehydrogenase: ADP71_01340.
Succinate semialdehyde => Succinate. Succinate semialdehyde + NADP+ + H2O <=> Succinate + NADPH + H+ (R00714, EC 1.2.1.16, 1.2.1.79). Catalysed by succinate-semialdehyde dehydrogenase / glutarate-semialdehyde dehydrogenase: ADP71_01340.
3,4-Dihydroxyphenylethyleneglycol <=> 3,4-Dihydroxymandelaldehyde. 3,4-Dihydroxyphenylethyleneglycol + NAD+ <=> 3,4-Dihydroxymandelaldehyde + NADH + H+ (R04880, EC 1.1.1.1). Catalysed by S-(hydroxymethyl)glutathione dehydrogenase / alcohol dehydrogenase: ADP71_18850.
